A KEGG organism pathway
Organism: Janibacter indicus (Prokaryotes > Bacteria > Actinomycetota > Janibacter)
Projected from a reference pathway through KEGG orthologs, so not all of it need apply to this organism.

## Reactions
- 3-Hydroxy-3-(4-methylpent-3-en-1-yl)glutaryl-CoA => 7-Methyl-3-oxo-6-octenoyl-CoA. 3-Hydroxy-3-(4-methylpent-3-en-1-yl)glutaryl-CoA <=> 7-Methyl-3-oxo-6-octenoyl-CoA + Acetate (R08090, EC 4.1.3.4). Catalysed by hydroxymethylglutaryl-CoA lyase: ASJ30_01925.
- 7-Methyl-3-oxo-6-octenoyl-CoA => 5-Methylhex-4-enoyl-CoA. 7-Methyl-3-oxo-6-octenoyl-CoA + CoA <=> 5-Methylhex-4-enoyl-CoA + Acetyl-CoA (R08091, EC 2.3.1.16). Catalysed by acetyl-CoA acyltransferase: ASJ30_02615, ASJ30_06945, ASJ30_13460.
- (2E)-5-Methylhexa-2,4-dienoyl-CoA => 3-Hydroxy-5-methylhex-4-enoyl-CoA. (2E)-5-Methylhexa-2,4-dienoyl-CoA + H2O <=> 3-Hydroxy-5-methylhex-4-enoyl-CoA (R08093, EC 4.2.1.17). Catalysed by enoyl-CoA hydratase: ASJ30_04425, ASJ30_13260; 3-hydroxyacyl-CoA dehydrogenase / enoyl-CoA hydratase / 3-hydroxybutyryl-CoA epimerase: ASJ30_00315.
- 3-Hydroxy-5-methylhex-4-enoyl-CoA => 5-Methyl-3-oxo-4-hexenoyl-CoA. 3-Hydroxy-5-methylhex-4-enoyl-CoA + NAD+ <=> 5-Methyl-3-oxo-4-hexenoyl-CoA + NADH + H+ (R08094, EC 1.1.1.35). Catalysed by 3-hydroxyacyl-CoA dehydrogenase / enoyl-CoA hydratase / 3-hydroxybutyryl-CoA epimerase: ASJ30_00315.
- 5-Methyl-3-oxo-4-hexenoyl-CoA => 3-Methylcrotonyl-CoA. 5-Methyl-3-oxo-4-hexenoyl-CoA + CoA <=> 3-Methylcrotonyl-CoA + Acetyl-CoA (R08095, EC 2.3.1.16). Catalysed by acetyl-CoA acyltransferase: ASJ30_02615, ASJ30_06945, ASJ30_13460.
- cis-2-Methyl-5-isopropylhexa-2,5-dienoyl-CoA => 3-Hydroxy-2,6-dimethyl-5-methylene-heptanoyl-CoA. cis-2-Methyl-5-isopropylhexa-2,5-dienoyl-CoA + H2O <=> 3-Hydroxy-2,6-dimethyl-5-methylene-heptanoyl-CoA (R06411, EC 4.2.1.17). Catalysed by enoyl-CoA hydratase: ASJ30_04425, ASJ30_13260; 3-hydroxyacyl-CoA dehydrogenase / enoyl-CoA hydratase / 3-hydroxybutyryl-CoA epimerase: ASJ30_00315.
- trans-2-Methyl-5-isopropylhexa-2,5-dienoyl-CoA => 3-Hydroxy-2,6-dimethyl-5-methylene-heptanoyl-CoA. trans-2-Methyl-5-isopropylhexa-2,5-dienoyl-CoA + H2O <=> 3-Hydroxy-2,6-dimethyl-5-methylene-heptanoyl-CoA (R06412, EC 4.2.1.17). Catalysed by enoyl-CoA hydratase: ASJ30_04425, ASJ30_13260; 3-hydroxyacyl-CoA dehydrogenase / enoyl-CoA hydratase / 3-hydroxybutyryl-CoA epimerase: ASJ30_00315.
- Links (R)-(+)-Citronellal and Citronellate. (R)-(+)-Citronellal + NAD+ + H2O <=> Citronellate + NADH + H+ (R08087, EC 1.2.1.-). Catalysed by citronellol/citronellal dehydrogenase: ASJ30_13605.
- Links (S)-(-)-Citronellal and Citronellate. (S)-(-)-Citronellal + NAD+ + H2O <=> Citronellate + NADH + H+ (R08096, EC 1.2.1.-). Catalysed by citronellol/citronellal dehydrogenase: ASJ30_13605.
- Links beta-Citronellol and (R)-(+)-Citronellal. beta-Citronellol + NAD+ <=> (R)-(+)-Citronellal + NADH + H+ (R10125, EC 1.1.1.-). Catalysed by citronellol/citronellal dehydrogenase: ASJ30_13605.
- Links (-)-Citronellol and (S)-(-)-Citronellal. (-)-Citronellol + NAD+ <=> (S)-(-)-Citronellal + NADH + H+ (R10126, EC 1.1.1.-). Catalysed by citronellol/citronellal dehydrogenase: ASJ30_13605.

Name of this pathway: Pinene, camphor and geraniol degradation - Janibacter indicus
KEGG pathway jte00907
Class: Metabolism > Metabolism of terpenoids and polyketides
